# Lipid metabolism > glycerolipid biosynthesis

Organism: Daucus carota
Source: MapMan bin assignment (PLAZA 5.0)

Lipid metabolism > glycerolipid biosynthesis > phosphatidate (36):
DCAR_002880, DCAR_003232, DCAR_004271, DCAR_005376, DCAR_007121, DCAR_007447, DCAR_008221, DCAR_008696, DCAR_009039, DCAR_009714, DCAR_009904, DCAR_011721, DCAR_012326, DCAR_012327, DCAR_012328, DCAR_012329, DCAR_012972, DCAR_013581, DCAR_013970, DCAR_014391, DCAR_014713, DCAR_015672, DCAR_018040, DCAR_018720, DCAR_019396,
DCAR_019504, DCAR_019965, DCAR_020472, DCAR_020510, DCAR_021315, DCAR_021378, DCAR_022098, DCAR_024029, DCAR_026010, DCAR_026580, DCAR_031071

Lipid metabolism > glycerolipid biosynthesis > diacylglycerol (9):
DCAR_017378, DCAR_005127, DCAR_021484, DCAR_004931, DCAR_028126, DCAR_007832, DCAR_025959, DCAR_009281, DCAR_010566

Lipid metabolism > glycerolipid biosynthesis > triacylglycerol (8):
DCAR_028272 DCAR_011961 DCAR_002999 DCAR_016131 DCAR_022700 DCAR_006142 DCAR_010500 DCAR_014124

Lipid metabolism > glycerolipid biosynthesis > phosphatidylethanolamine (20):
DCAR_001020, DCAR_001444, DCAR_001810, DCAR_002056, DCAR_003142, DCAR_004965, DCAR_006891, DCAR_014081, DCAR_014427, DCAR_014874, DCAR_015319, DCAR_015924, DCAR_017443, DCAR_019512, DCAR_019824, DCAR_020963, DCAR_023722, DCAR_023860, DCAR_026697, DCAR_029220

Lipid metabolism > glycerolipid biosynthesis > phosphatidylcholine (19):
- DCAR_032125
- DCAR_014501
- DCAR_019778
- DCAR_026697
- DCAR_021369
- DCAR_023722
- DCAR_014738
- DCAR_004341
- DCAR_007614
- DCAR_026377
- DCAR_025511
- DCAR_004677
- DCAR_014319
- DCAR_026378
- DCAR_013658
- DCAR_017416
- DCAR_001284
- DCAR_024220
- DCAR_008422

Lipid metabolism > glycerolipid biosynthesis > phosphatidylserine (1):
- DCAR_030184

Lipid metabolism > glycerolipid biosynthesis > phosphatidylglycerol (11):
- DCAR_025072
- DCAR_009796
- DCAR_012022
- DCAR_008519
- DCAR_027699
- DCAR_015887
- DCAR_015258
- DCAR_022588
- DCAR_027847
- DCAR_004881
- DCAR_028644

Lipid metabolism > glycerolipid biosynthesis > cardiolipin (4):
- DCAR_013851
- DCAR_009941
- DCAR_028171
- DCAR_009944

Identifier: 5.2
Parent bin: Lipid metabolism
Child terms with annotated genes: Lipid metabolism > glycerolipid biosynthesis > phosphatidate (36); Lipid metabolism > glycerolipid biosynthesis > diacylglycerol (9); Lipid metabolism > glycerolipid biosynthesis > triacylglycerol (8); Lipid metabolism > glycerolipid biosynthesis > phosphatidylethanolamine (20); Lipid metabolism > glycerolipid biosynthesis > phosphatidylcholine (19); Lipid metabolism > glycerolipid biosynthesis > phosphatidylserine (1); Lipid metabolism > glycerolipid biosynthesis > phosphatidylglycerol (11); Lipid metabolism > glycerolipid biosynthesis > cardiolipin (4)
